CDH6
Organism: Pan troglodytes

Receptors in cell-cell communication lists:
- CDH10: listed by ConnectomeDB2025; inferred from the human pair; PMID 29742438
- CDH6: listed by ConnectomeDB2025; inferred from the human pair; PMID 29742438
- CDH9: listed by ConnectomeDB2025; inferred from the human pair; PMID 29742438